Receptor: B4FP96
Organism: Zea mays

Ligands in cell-cell communication lists:
- A0A1D6EEF7: listed by PlantPhoneDB; from orthologs
- A0A1D6N0J7: listed by PlantPhoneDB; from orthologs
- A0A3L6D5Z0: listed by PlantPhoneDB; from orthologs
- A0A3L6DUY6: listed by PlantPhoneDB; from orthologs
- A0A3L6E412: listed by PlantPhoneDB; from orthologs
- A0A3L6E4E9: listed by PlantPhoneDB; from orthologs
- B4FXY3: listed by PlantPhoneDB; from orthologs
- LOC103632225: listed by PlantPhoneDB; from orthologs
- LOC103632226: listed by PlantPhoneDB; from orthologs
- LOC103632227: listed by PlantPhoneDB; from orthologs
- LOC103639462: listed by PlantPhoneDB; from orthologs